A KEGG organism pathway
Organism: Bradyrhizobium sp. BTAi1 (Prokaryotes > Bacteria > Alphaproteobacteria > Bradyrhizobium)
Genes are placed on KEGG's reference pathway by orthology. The organism may not use every step.

## Reaction sequence 1
(1) Cob(II)yrinate a,c diamide => Adenosyl cobyrinate a,c diamide. 2 ATP + 2 Cob(II)yrinate a,c diamide + [Reduced NADPH---hemoprotein reductase] <=> 2 Triphosphate + 2 Adenosyl cobyrinate a,c diamide + [Oxidized NADPH---hemoprotein reductase] (R12184, EC 2.5.1.17). Catalysed by cob(I)alamin adenosyltransferase: BBta_1139; cob(I)alamin adenosyltransferase: cobO (BBta_3139).
(2) Adenosyl cobyrinate a,c diamide => Adenosyl cobyrinate hexaamide. Adenosyl cobyrinate a,c diamide + 4 L-Glutamine + 4 ATP + 4 H2O <=> Adenosyl cobyrinate hexaamide + 4 L-Glutamate + 4 Orthophosphate + 4 ADP (R05225, EC 6.3.5.10). Catalysed by adenosylcobyric acid synthase: cobQ (BBta_3138).
(3) Adenosyl cobyrinate hexaamide => Adenosyl cobinamide. ATP + Adenosyl cobyrinate hexaamide + (R)-1-Aminopropan-2-ol <=> ADP + Orthophosphate + Adenosyl cobinamide (R07302, EC 6.3.1.10). Catalysed by cobalamin biosynthesis protein CobC: BBta_3136; adenosylcobinamide-phosphate synthase: BBta_3137.
(4) Adenosyl cobinamide => Adenosyl cobinamide phosphate. Adenosyl cobinamide + ATP <=> Adenosyl cobinamide phosphate + ADP (R05221, EC 2.7.1.156). Catalysed by adenosylcobinamide kinase / adenosylcobinamide-phosphate guanylyltransferase: cobU (BBta_3140). Alternatively: Adenosyl cobinamide + GTP <=> Adenosyl cobinamide phosphate + GDP (R06558, EC 2.7.1.156). Catalysed by adenosylcobinamide kinase / adenosylcobinamide-phosphate guanylyltransferase: cobU.
* Alternative to steps 3-4: Adenosyl cobyrinate hexaamide => Adenosyl cobinamide phosphate. Adenosyl cobyrinate hexaamide + D-1-Aminopropan-2-ol O-phosphate + ATP <=> Adenosyl cobinamide phosphate + ADP + Orthophosphate (R06529, EC 6.3.1.10). Catalysed by cobalamin biosynthesis protein CobC: BBta_3136; adenosylcobinamide-phosphate synthase: BBta_3137.
(5) Adenosyl cobinamide phosphate => Adenosine-GDP-cobinamide. Adenosyl cobinamide phosphate + GTP <=> Adenosine-GDP-cobinamide + Diphosphate (R05222, EC 2.7.7.62). Catalysed by adenosylcobinamide kinase / adenosylcobinamide-phosphate guanylyltransferase: cobU.
(6) New starting compound: Dimethylbenzimidazole => N1-(5-Phospho-alpha-D-ribosyl)-5,6-dimethylbenzimidazole. Nicotinate D-ribonucleotide + Dimethylbenzimidazole <=> Nicotinate + N1-(5-Phospho-alpha-D-ribosyl)-5,6-dimethylbenzimidazole + H+ (R04148, EC 2.4.2.21). Catalysed by nicotinate-nucleotide--dimethylbenzimidazole phosphoribosyltransferase: BBta_3133.
(7) N1-(5-Phospho-alpha-D-ribosyl)-5,6-dimethylbenzimidazole => alpha-Ribazole. N1-(5-Phospho-alpha-D-ribosyl)-5,6-dimethylbenzimidazole + H2O <=> alpha-Ribazole + Orthophosphate (R04594, EC 3.1.3.73). Catalysed by alpha-ribazole phosphatase: BBta_3134, BBta_5099.
(8) Adenosine-GDP-cobinamide + alpha-Ribazole => Cobamide coenzyme. Cobamide coenzyme + GMP <=> Adenosine-GDP-cobinamide + alpha-Ribazole (R05223, EC 2.7.8.26). Catalysed by adenosylcobinamide-GDP ribazoletransferase: BBta_3135.

## Reaction sequence 2 (genes listed for only part of it)
(1) Uroporphyrinogen III => Precorrin 2. 2 S-Adenosyl-L-methionine + Uroporphyrinogen III <=> 2 S-Adenosyl-L-homocysteine + Precorrin 2 (R03194, EC 2.1.1.107). Catalysed by uroporphyrin-III C-methyltransferase / precorrin-2 dehydrogenase / sirohydrochlorin ferrochelatase: cysG (BBta_6982).
(2) Precorrin 2 => Sirohydrochlorin. Precorrin 2 + NAD+ <=> Sirohydrochlorin + NADH + H+ (R03947, EC 1.3.1.76). Catalysed by uroporphyrin-III C-methyltransferase / precorrin-2 dehydrogenase / sirohydrochlorin ferrochelatase: cysG.
(3) Sirohydrochlorin => Cobalt-sirohydrochlorin. Reaction R05807. No gene is listed for this step.
(4) Cobalt-sirohydrochlorin => Cobalt-factor III. Cobalt-sirohydrochlorin + S-Adenosyl-L-methionine <=> Cobalt-factor III + S-Adenosyl-L-homocysteine (R05808, EC 2.1.1.151). Catalysed by precorrin-2/cobalt-factor-2 C20-methyltransferase: cobI (BBta_3147).
(5) Cobalt-factor III => Cobalt-precorrin 4. S-Adenosyl-L-methionine + Cobalt-factor III + Reduced acceptor <=> S-Adenosyl-L-homocysteine + Cobalt-precorrin 4 + Acceptor (R11580, EC 2.1.1.272). Catalysed by precorrin-3B C17-methyltransferase / cobalt-factor III methyltransferase: cobJ (BBta_3148).
(6) Cobalt-precorrin 4 => Cobalt-precorrin 5A. Cobalt-precorrin 4 + S-Adenosyl-L-methionine <=> Cobalt-precorrin 5A + S-Adenosyl-L-homocysteine (R05810, EC 2.1.1.271). Catalysed by precorrin-4/cobalt-precorrin-4 C11-methyltransferase: cobM (BBta_3152).
(7) Cobalt-precorrin 5A => Cobalt-precorrin 5B. Cobalt-precorrin 5A + H2O <=> Cobalt-precorrin 5B + Acetaldehyde (R07772, EC 3.7.1.12). Catalysed by cobalt-precorrin 5A hydrolase: BBta_3151.
(8) Cobalt-precorrin 5B => Cobalt-precorrin 6. Cobalt-precorrin 5B + S-Adenosyl-L-methionine <=> Cobalt-precorrin 6 + S-Adenosyl-L-homocysteine (R07773, EC 2.1.1.195). Catalysed by cobalt-precorrin-5B (C1)-methyltransferase: BBta_3153.
(9) Cobalt-precorrin 6 => Cobalt-dihydro-precorrin 6. Cobalt-precorrin 6 + NADH + H+ <=> Cobalt-dihydro-precorrin 6 + NAD+ (R05812, EC 1.3.1.106). Catalysed by precorrin-6A/cobalt-precorrin-6A reductase: cobK (BBta_3149).
(10) Cobalt-dihydro-precorrin 6 => Cobalt-precorrin 7. Cobalt-dihydro-precorrin 6 + S-Adenosyl-L-methionine <=> Cobalt-precorrin 7 + S-Adenosyl-L-homocysteine + CO2 (R07774, EC 2.1.1.196). Catalysed by precorrin-6B C5,15-methyltransferase / cobalt-precorrin-6B C5,C15-methyltransferase: cobL (BBta_3150).
(11) Cobalt-precorrin 7 => Cobalt-precorrin 8. Cobalt-precorrin 7 + S-Adenosyl-L-methionine <=> Cobalt-precorrin 8 + S-Adenosyl-L-homocysteine (R07775, EC 2.1.1.289). Catalysed by precorrin-6B C5,15-methyltransferase / cobalt-precorrin-6B C5,C15-methyltransferase: cobL.
(12) Cobalt-precorrin 8 <=> Cobyrinate (R05814, EC 5.4.99.60). Catalysed by precorrin-8X/cobalt-precorrin-8 methylmutase: cobH (BBta_3146).
(13) Cobyrinate => Cob(II)yrinate a,c diamide. Cobyrinate + 2 L-Glutamine + 2 ATP + 2 H2O <=> Cob(II)yrinate a,c diamide + 2 L-Glutamate + 2 ADP + 2 Orthophosphate (R05815, EC 6.3.5.11). Catalysed by cobyrinic acid a,c-diamide synthase: cobB (BBta_3154).

## Reaction sequence 3 (genes listed for only part of it)
(1) L-Glutamate => L-Glutamyl-tRNA(Glu). tRNA(Glu) + L-Glutamate + ATP <=> L-Glutamyl-tRNA(Glu) + Diphosphate + AMP (R05578, EC 6.1.1.17). Catalysed by glutamyl-tRNA synthetase: gltX (BBta_4501).
(2) L-Glutamyl-tRNA(Glu) => (S)-4-Amino-5-oxopentanoate. Reaction R04109. No gene is listed for this step.
(3) (S)-4-Amino-5-oxopentanoate => 5-Aminolevulinate. 5-Aminolevulinate <=> (S)-4-Amino-5-oxopentanoate (R02272, EC 5.4.3.8). Catalysed by glutamate-1-semialdehyde 2,1-aminomutase: BBta_6209, BBta_1045.
(4) 5-Aminolevulinate => Porphobilinogen. 2 5-Aminolevulinate <=> Porphobilinogen + 2 H2O (R00036, EC 4.2.1.24). Catalysed by porphobilinogen synthase: hemB (BBta_4655).
(5) Porphobilinogen => Hydroxymethylbilane. 4 Porphobilinogen + H2O <=> Hydroxymethylbilane + 4 Ammonia (R00084, EC 2.5.1.61). Catalysed by hydroxymethylbilane synthase: hemC (BBta_2191).
(6) Hydroxymethylbilane => Uroporphyrinogen III. Hydroxymethylbilane <=> Uroporphyrinogen III + H2O (R03165, EC 4.2.1.75). Catalysed by uroporphyrinogen-III synthase: BBta_5710, BBta_0288.
(7) Uroporphyrinogen III => Coproporphyrinogen III. Uroporphyrinogen III <=> Coproporphyrinogen III + 4 CO2 (R03197, EC 4.1.1.37). Catalysed by uroporphyrinogen decarboxylase: hemE (BBta_2192).
(8) Coproporphyrinogen III => Protoporphyrinogen IX. Coproporphyrinogen III + Oxygen <=> Protoporphyrinogen IX + 2 CO2 + 2 H2O (R03220, EC 1.3.3.3). Catalysed by coproporphyrinogen III oxidase: hemF (BBta_2296). Alternatively: Coproporphyrinogen III + 2 S-Adenosyl-L-methionine <=> Protoporphyrinogen IX + 2 CO2 + 2 L-Methionine + 2 5'-Deoxyadenosine (R06895, EC 1.3.98.3). Catalysed by oxygen-independent coproporphyrinogen III oxidase: hemN (BBta_6824).
(9) Protoporphyrinogen IX => Protoporphyrin. Protoporphyrinogen IX + 3 Acceptor <=> Protoporphyrin + 3 Reduced acceptor (R12605, EC 1.3.99.-). Catalysed by protoporphyrinogen IX oxidase: BBta_0162.
(10) Protoporphyrin => Heme. Protoporphyrin + Fe2+ <=> Heme + 2 H+ (R00310, EC 4.98.1.1). Catalysed by protoporphyrin/coproporphyrin ferrochelatase: hemH (BBta_1357).

## Reaction sequence 4 (genes listed for only part of it)
(1) Uroporphyrinogen III => Precorrin 2. Reaction R03194 (cysG), as in step 1 of reaction sequence 2.
(2) Precorrin 2 => Precorrin 3A. S-Adenosyl-L-methionine + Precorrin 2 <=> S-Adenosyl-L-homocysteine + Precorrin 3A + H+ (R03948, EC 2.1.1.130). Catalysed by precorrin-2/cobalt-factor-2 C20-methyltransferase: cobI.
(3) Precorrin 3A => Precorrin 3B. Precorrin 3A + Oxygen + NADH + H+ <=> Precorrin 3B + NAD+ + H2O (R05217, EC 1.14.13.83). Catalysed by precorrin-3B synthase: BBta_3145.
(4) Precorrin 3B => Precorrin 4. S-Adenosyl-L-methionine + Precorrin 3B <=> S-Adenosyl-L-homocysteine + Precorrin 4 (R05180, EC 2.1.1.131). Catalysed by precorrin-3B C17-methyltransferase / cobalt-factor III methyltransferase: cobJ.
(5) Precorrin 4 => Precorrin 5. S-Adenosyl-L-methionine + Precorrin 4 <=> S-Adenosyl-L-homocysteine + Precorrin 5 (R05181, EC 2.1.1.133). Catalysed by precorrin-4/cobalt-precorrin-4 C11-methyltransferase: cobM.
(6) Precorrin 5 => Precorrin 6X. Reaction R05219. No gene is listed for this step.
(7) Precorrin 6X => Precorrin 6Y. Precorrin 6Y + NADP+ <=> Precorrin 6X + NADPH + H+ (R05150, EC 1.3.1.54). Catalysed by precorrin-6A/cobalt-precorrin-6A reductase: cobK.
(8) Precorrin 6Y => Precorrin 8X. 2 S-Adenosyl-L-methionine + Precorrin 6Y <=> 2 S-Adenosyl-L-homocysteine + Precorrin 8X + CO2 (R05149, EC 2.1.1.132). Catalysed by precorrin-6B C5,15-methyltransferase / cobalt-precorrin-6B C5,C15-methyltransferase: cobL.
(9) Precorrin 8X <=> Hydrogenobyrinate (R05177, EC 5.4.99.61). Catalysed by precorrin-8X/cobalt-precorrin-8 methylmutase: cobH.
(10) Hydrogenobyrinate => Hydrogenobyrinate a,c diamide. Hydrogenobyrinate + 2 L-Glutamine + 2 ATP + 2 H2O <=> Hydrogenobyrinate a,c diamide + 2 Orthophosphate + 2 L-Glutamate + 2 ADP (R05224, EC 6.3.5.9). Catalysed by cobyrinic acid a,c-diamide synthase: cobB.
(11) Hydrogenobyrinate a,c diamide => Cob(II)yrinate a,c diamide. Hydrogenobyrinate a,c diamide + Cobalt ion + ATP + H2O <=> Cob(II)yrinate a,c diamide + Orthophosphate + ADP + H+ (R05227, EC 6.6.1.2). Catalysed by cobaltochelatase CobN: BBta_3144; cobaltochelatase CobS: cobS (BBta_7565); cobaltochelatase CobT: cobT (BBta_7564).

## Further reactions
* Coproporphyrin III => Fe-coproporphyrin III. Fe-coproporphyrin III + 2 H+ <=> Coproporphyrin III + Fe2+ (R11329, EC 4.99.1.9). Catalysed by protoporphyrin/coproporphyrin ferrochelatase: hemH.
* Glycine => 5-Aminolevulinate. Succinyl-CoA + Glycine <=> 5-Aminolevulinate + CoA + CO2 (R00830, EC 2.3.1.37). Catalysed by 5-aminolevulinate synthase: hemA (BBta_6405), hemA (BBta_4023), hemA (BBta_0861).
* Sirohydrochlorin => Siroheme. Siroheme + 2 H+ <=> Fe2+ + Sirohydrochlorin (R02864, EC 4.99.1.4). Catalysed by uroporphyrin-III C-methyltransferase / precorrin-2 dehydrogenase / sirohydrochlorin ferrochelatase: cysG.
* Cob(I)yrinate a,c diamide => Adenosyl cobyrinate a,c diamide. Cob(I)yrinate a,c diamide + ATP <=> Adenosyl cobyrinate a,c diamide + Triphosphate (R05220, EC 2.5.1.17). Catalysed by cob(I)alamin adenosyltransferase: BBta_1139; cob(I)alamin adenosyltransferase: cobO.
* Uroporphyrinogen I => Coproporphyrinogen I. Uroporphyrinogen I <=> Coproporphyrinogen I + 4 CO2 (R04972, EC 4.1.1.37). Catalysed by uroporphyrinogen decarboxylase: hemE.
* Protoporphyrin => Magnesium protoporphyrin. ATP + Protoporphyrin + Magnesium cation + H2O <=> ADP + Orthophosphate + Magnesium protoporphyrin + 2 H+ (R03877, EC 6.6.1.1). Catalysed by magnesium chelatase subunit H: bchH (BBta_6415); magnesium chelatase subunit D: bchD (BBta_6448); magnesium chelatase subunit I: bchI (BBta_6449).
* Magnesium protoporphyrin => Magnesium protoporphyrin monomethyl ester. S-Adenosyl-L-methionine + Magnesium protoporphyrin <=> S-Adenosyl-L-homocysteine + Magnesium protoporphyrin monomethyl ester (R04237, EC 2.1.1.11). Catalysed by magnesium-protoporphyrin O-methyltransferase: bchM (BBta_6413).
* Magnesium protoporphyrin monomethyl ester => 13(1)-Hydroxy-magnesium-protoporphyrin IX 13-monomethyl ester. Magnesium protoporphyrin monomethyl ester + NADPH + H+ + Oxygen <=> 13(1)-Hydroxy-magnesium-protoporphyrin IX 13-monomethyl ester + NADP+ + H2O (R06265, EC 1.14.13.81). Catalysed by magnesium-protoporphyrin IX monomethyl ester (oxidative) cyclase: acsF (BBta_6407).
* 13(1)-Hydroxy-magnesium-protoporphyrin IX 13-monomethyl ester => 13(1)-Oxo-magnesium-protoporphyrin IX 13-monomethyl ester. 13(1)-Hydroxy-magnesium-protoporphyrin IX 13-monomethyl ester + NADPH + H+ + Oxygen <=> 13(1)-Oxo-magnesium-protoporphyrin IX 13-monomethyl ester + NADP+ + 2 H2O (R06266, EC 1.14.13.81). Catalysed by magnesium-protoporphyrin IX monomethyl ester (oxidative) cyclase: acsF.
* 13(1)-Oxo-magnesium-protoporphyrin IX 13-monomethyl ester => Divinylprotochlorophyllide. 13(1)-Oxo-magnesium-protoporphyrin IX 13-monomethyl ester + NADPH + H+ + Oxygen <=> Divinylprotochlorophyllide + NADP+ + 2 H2O (R06267, EC 1.14.13.81). Catalysed by magnesium-protoporphyrin IX monomethyl ester (oxidative) cyclase: acsF.
* Divinylprotochlorophyllide => Protochlorophyllide. Divinylprotochlorophyllide + 2 H+ <=> Protochlorophyllide (R06271). Catalysed by divinyl protochlorophyllide a 8-vinyl-reductase: bchJ (BBta_6403).
* Chlorophyllide => Chlorophyll a. Chlorophyllide + Phytyl diphosphate <=> Chlorophyll a + Diphosphate (R06284, EC 2.5.1.62). Catalysed by chlorophyll/bacteriochlorophyll a synthase: bchG (BBta_6422).
* Chlorophyllide => 3-Vinylbacteriochlorophyllide a. Chlorophyllide + 2 Reduced ferredoxin + ATP + H2O + 2 H+ <=> 3-Vinylbacteriochlorophyllide a + 2 Oxidized ferredoxin + ADP + Orthophosphate (R09053, EC 1.3.7.15). Catalysed by 3,8-divinyl chlorophyllide a/chlorophyllide a reductase subunit X: bchX (BBta_6437); 3,8-divinyl chlorophyllide a/chlorophyllide a reductase subunit Y: bchY (BBta_6436); 3,8-divinyl chlorophyllide a/chlorophyllide a reductase subunit Z: bchZ (BBta_6435).
* 3-Vinylbacteriochlorophyllide a => 3-Hydroxyethylbacteriochlorophyllide a. 3-Vinylbacteriochlorophyllide a + H2O <=> 3-Hydroxyethylbacteriochlorophyllide a (R09054, EC 4.2.1.165). Catalysed by 3-vinyl bacteriochlorophyllide hydratase: bchF (BBta_6418).
* 3-Hydroxyethylbacteriochlorophyllide a => Bacteriochlorophyllide a. 3-Hydroxyethylbacteriochlorophyllide a + NAD+ <=> Bacteriochlorophyllide a + NADH + H+ (R09055, EC 1.1.1.396). Catalysed by bacteriochlorophyllide a dehydrogenase: bchC (BBta_6438).
* Bacteriochlorophyllide b => Geranylgeranyl bacteriochlorophyllide b. Bacteriochlorophyllide b + Geranylgeranyl diphosphate <=> Geranylgeranyl bacteriochlorophyllide b + Diphosphate (R11517, EC 2.5.1.133). Catalysed by chlorophyll/bacteriochlorophyll a synthase: bchG.
* Geranylgeranyl bacteriochlorophyllide b => Bacteriochlorophyll b. Geranylgeranyl bacteriochlorophyllide b + 3 NADPH + 3 H+ <=> Bacteriochlorophyll b + 3 NADP+ (R11518, EC 1.3.1.111). Catalysed by geranylgeranyl diphosphate/geranylgeranyl-bacteriochlorophyllide a reductase: bchP (BBta_6424).
* Bacteriochlorophyllide a => Geranylgeranyl bacteriochlorophyllide a. Geranylgeranyl diphosphate + Bacteriochlorophyllide a <=> Geranylgeranyl bacteriochlorophyllide a + Diphosphate (R11514, EC 2.5.1.133). Catalysed by chlorophyll/bacteriochlorophyll a synthase: bchG.
* Geranylgeranyl bacteriochlorophyllide a => Bacteriochlorophyll a. Bacteriochlorophyll a + 3 NADP+ <=> Geranylgeranyl bacteriochlorophyllide a + 3 NADPH + 3 H+ (R11226, EC 1.3.1.111). Catalysed by geranylgeranyl diphosphate/geranylgeranyl-bacteriochlorophyllide a reductase: bchP.
* Chlorophyllide => 3-Hydroxyethylchlorophyllide a. Chlorophyllide + H2O <=> 3-Hydroxyethylchlorophyllide a (R09059, EC 4.2.1.165). Catalysed by 3-vinyl bacteriochlorophyllide hydratase: bchF.
* 3-Hydroxyethylchlorophyllide a => 3-Hydroxyethylbacteriochlorophyllide a. 3-Hydroxyethylchlorophyllide a + 2 Reduced ferredoxin + ATP + H2O + 2 H+ <=> 3-Hydroxyethylbacteriochlorophyllide a + 2 Oxidized ferredoxin + ADP + Orthophosphate (R09060, EC 1.3.7.15). Catalysed by 3,8-divinyl chlorophyllide a/chlorophyllide a reductase subunit X: bchX; 3,8-divinyl chlorophyllide a/chlorophyllide a reductase subunit Y: bchY; 3,8-divinyl chlorophyllide a/chlorophyllide a reductase subunit Z: bchZ.
* Chlorophyllide b => Chlorophyll b. Chlorophyllide b + Phytyl diphosphate <=> Chlorophyll b + Diphosphate (R09067, EC 2.5.1.62). Catalysed by chlorophyll/bacteriochlorophyll a synthase: bchG.
* Protochlorophyllide => Chlorophyllide. Chlorophyllide + Oxidized ferredoxin + 2 ADP + 2 Orthophosphate <=> Protochlorophyllide + Reduced ferredoxin + 2 ATP + 2 H2O (R06282, EC 1.3.7.7). Catalysed by light-independent protochlorophyllide reductase subunit L: bchL (BBta_6414); light-independent protochlorophyllide reductase subunit N: bchN (BBta_6417); light-independent protochlorophyllide reductase subunit B: bchB (BBta_6416).
* Divinyl chlorophyllide a => Chlorophyllide. Divinyl chlorophyllide a + NADPH + H+ <=> Chlorophyllide + NADP+ (R06272, EC 1.3.1.75). Catalysed by divinyl chlorophyllide a 8-vinyl-reductase: BBta_2842.
* Divinylprotochlorophyllide => Protochlorophyllide. Divinylprotochlorophyllide + NADPH + H+ <=> Protochlorophyllide + NADP+ (R06896, EC 1.3.1.75). Catalysed by divinyl chlorophyllide a 8-vinyl-reductase: BBta_2842.
* 13(1)-Oxo-magnesium-protoporphyrin IX 13-monomethyl ester => Divinylprotochlorophyllide. 13(1)-Oxo-magnesium-protoporphyrin IX 13-monomethyl ester + S-Adenosyl-L-methionine <=> Divinylprotochlorophyllide + 5'-Deoxyadenosine + L-Methionine (R06270, EC 1.21.98.3). Catalysed by anaerobic magnesium-protoporphyrin IX monomethyl ester cyclase: bchE (BBta_6404).
* 13(1)-Hydroxy-magnesium-protoporphyrin IX 13-monomethyl ester => 13(1)-Oxo-magnesium-protoporphyrin IX 13-monomethyl ester. 13(1)-Hydroxy-magnesium-protoporphyrin IX 13-monomethyl ester + S-Adenosyl-L-methionine <=> 13(1)-Oxo-magnesium-protoporphyrin IX 13-monomethyl ester + 5'-Deoxyadenosine + L-Methionine (R06269, EC 1.21.98.3). Catalysed by anaerobic magnesium-protoporphyrin IX monomethyl ester cyclase: bchE.
* Magnesium protoporphyrin monomethyl ester => 13(1)-Hydroxy-magnesium-protoporphyrin IX 13-monomethyl ester. Magnesium protoporphyrin monomethyl ester + S-Adenosyl-L-methionine + H2O <=> 13(1)-Hydroxy-magnesium-protoporphyrin IX 13-monomethyl ester + 5'-Deoxyadenosine + L-Methionine (R06268, EC 1.21.98.3). Catalysed by anaerobic magnesium-protoporphyrin IX monomethyl ester cyclase: bchE.
* Fe2+ => Fe3+. Oxygen + 4 Fe2+ + 4 H+ <=> 4 Fe3+ + 2 H2O (R00078, EC 1.16.3.1). Catalysed by bacterioferritin: bfr (BBta_6242).
* Heme => Heme O. Heme + H2O + trans,trans-Farnesyl diphosphate <=> Heme O + Diphosphate (R07411, EC 2.5.1.141). Catalysed by heme o synthase: coxE (BBta_0830).
* Heme O => Heme A. Heme O + H2O + 2 Acceptor <=> Heme A + 2 Reduced acceptor (R07412, EC 1.17.99.9). Catalysed by heme a synthase: BBta_4601.
* Heme => Biliverdin + Fe2+. Heme + 6 Reduced ferredoxin + 3 Oxygen + 6 H+ <=> Biliverdin + Fe2+ + CO + 6 Oxidized ferredoxin + 3 H2O (R11579, EC 1.14.15.20). Catalysed by heme oxygenase (biliverdin-producing, ferredoxin): hmuO (BBta_6429).
* Heme => Biliverdin-IX-delta + Fe2+. Heme + 3 Reduced acceptor + 3 Oxygen <=> Biliverdin-IX-delta + CO + Fe2+ + 3 Acceptor + 3 H2O (R11816, EC 1.14.99.58). Catalysed by heme oxygenase (biliverdin-IX-beta and delta-forming): BBta_7366.
* Heme => Biliverdin-IX-beta + Fe2+. Heme + 3 Reduced acceptor + 3 Oxygen <=> Biliverdin-IX-beta + CO + Fe2+ + 3 Acceptor + 3 H2O (R11817, EC 1.14.99.58). Catalysed by heme oxygenase (biliverdin-IX-beta and delta-forming): BBta_7366.
* Cob(I)alamin => Cobamide coenzyme. ATP + Cob(I)alamin <=> Triphosphate + Cobamide coenzyme (R01492, EC 2.5.1.17). Catalysed by cob(I)alamin adenosyltransferase: BBta_1139; cob(I)alamin adenosyltransferase: cobO.
* Cobinamide => Adenosyl cobinamide. ATP + Cobinamide <=> Triphosphate + Adenosyl cobinamide (R07268, EC 2.5.1.17). Catalysed by cob(I)alamin adenosyltransferase: BBta_1139; cob(I)alamin adenosyltransferase: cobO.

The pathway described above: Porphyrin metabolism - Bradyrhizobium sp. BTAi1
KEGG pathway bbt00860
Class: Metabolism > Metabolism of cofactors and vitamins

Porphyrins are a group of chemical compounds with the backbone ring structure consisting of four linked pyrrole units. Metal complexes of porphyrins, as well as those of corrinoids with the one-carbon shorter ring structure, play important biological roles. They include iron-containing heme, magnesium-containing chlorophyll, nickel-containing coenzyme F430 and cobalt-containing cobamide (such as vitamin B12 coenzyme) as shown in this map.

## Modules complete in this genome
* Cobalamin biosynthesis, cobyrinate a,c-diamide => cobalamin (M00122)
